MapMan bin: Lipid metabolism > phytosterol metabolism > phytosterol glycosylation
Species: Lotus japonicus
Database: MapMan bin assignment (MapMan store resource 543)
Identifier: 5.5.3
Parent bin: Lipid metabolism > phytosterol metabolism
Child terms with annotated genes: Lipid metabolism > phytosterol metabolism > phytosterol glycosylation > UDP-glucose:sterol glucosyltransferase (4)

Lipid metabolism > phytosterol metabolism > phytosterol glycosylation > UDP-glucose:sterol glucosyltransferase (4):
- lotjagi1g1v0482800
- lotjagi2g1v0129300
- lotjagi3g1v0231400
- lotjagi5g1v0290100
